C4 photosynthetic carbon assimilation cycle, NADP-ME type in Undaria pinnatifida
Subsystem of phaeogem Undaria pinnatifida, a genome-scale metabolic model of Undaria pinnatifida. It holds 5 reactions and 39 genes.

reaction | equation | compartment | EC | gene rule | PMID
malate dehydrogenase (NADP+) | (S)-malate + NADP+ ⇌ NADPH + oxaloacetate + H+ | cytosol | - | UNPIN0136CG0270 | -
(S)-Malate:NADP+ oxidoreductase(oxaloacetate-decarboxylating) | (S)-malate + NADP+ → pyruvate + CO2 + NADPH | cytosol | - | (UNPIN0062CG0350) or (UNPIN0284CG0270) or (UNPIN2625CG0020 and UNPIN2625CG0060 and UNPIN2883CG0010) or (UNPIN0477CG0030 and UNPIN2744CG0020) or (UNPIN1323CG0020 and UNPIN0457CG0020) or (UNPIN0838CG0020 and UNPIN2483CG0020) | -
ATP:pyruvate,orthophosphate phosphotransferase | pyruvate + phosphate + ATP ⇌ H+ + phosphoenolpyruvate + AMP + diphosphate | cytosol | - | UNPIN1164CG0030 | -
PEP carboxylase | phosphoenolpyruvate + hydrogencarbonate → phosphate + oxaloacetate | cytosol | - | (UNPIN0151CG0080) or (UNPIN0225CG0170) | -
Carbonic acid hydro-lyase | hydrogencarbonate + H+ ⇌ CO2 + H2O | cytosol | - | (UNPIN1012CG0050 and UNPIN0165CG0140) or (UNPIN0068CG0350) or (UNPIN0268CG0050) or (UNPIN2149CG0020 and UNPIN3289CG0020) or (UNPIN0068CG0350 and UNPIN0268CG0050) or (UNPIN1121CG0030 and UNPIN0165CG0120 and UNPIN0165CG0140 and UNPIN0920CG0050 and UNPIN0541CG0100 and UNPIN1012CG0050 and UNPIN1012CG0030 and UNPIN0541CG0070 and UNPIN0541CG0080 and UNPIN0165CG0090 and UNPIN0165CG0100 and UNPIN0165CG0110 and UNPIN1012CG0010 and UNPIN1012CG0040 and UNPIN0165CG0040 and UNPIN3715CG0010) or (UNPIN0165CG0140) or (UNPIN0165CG0110 and UNPIN3715CG0010) or (UNPIN0165CG0040) or (UNPIN0165CG0090) or (UNPIN0165CG0100) or (UNPIN0920CG0050 and UNPIN1121CG0030) or (UNPIN0020CG0130) or (UNPIN0165CG0120 and UNPIN1012CG0010) or (UNPIN0165CG0120 and UNPIN0165CG0140 and UNPIN1012CG0050 and UNPIN1012CG0030 and UNPIN0165CG0090 and UNPIN0165CG0100 and UNPIN1012CG0010 and UNPIN1012CG0040) or (UNPIN0067CG0190) or (UNPIN1121CG0030 and UNPIN0165CG0120 and UNPIN0165CG0140 and UNPIN0541CG0100 and UNPIN0920CG0050 and UNPIN0541CG0070 and UNPIN1012CG0050 and UNPIN1012CG0030 and UNPIN0541CG0080 and UNPIN0165CG0090 and UNPIN0165CG0100 and UNPIN1012CG0010 and UNPIN1012CG0040 and UNPIN0165CG0040) or (UNPIN0165CG0120 and UNPIN1012CG0030 and UNPIN0165CG0090 and UNPIN0165CG0100 and UNPIN1012CG0010 and UNPIN1012CG0040) or (UNPIN3287CG0010) or (UNPIN2168CG0020) | -

Genes: UNPIN0136CG0270, UNPIN0062CG0350, UNPIN0284CG0270, UNPIN2625CG0020, UNPIN2625CG0060, UNPIN2883CG0010, UNPIN0477CG0030, UNPIN2744CG0020, UNPIN1323CG0020, UNPIN0457CG0020, UNPIN0838CG0020, UNPIN2483CG0020, UNPIN0151CG0080, UNPIN0225CG0170, UNPIN1164CG0030, UNPIN1012CG0050, UNPIN0165CG0140, UNPIN0068CG0350, UNPIN0268CG0050, UNPIN2149CG0020, UNPIN3289CG0020, UNPIN1121CG0030, UNPIN0165CG0120, UNPIN0920CG0050, UNPIN0541CG0100, UNPIN1012CG0030, UNPIN0541CG0070, UNPIN0541CG0080, UNPIN0165CG0090, UNPIN0165CG0100, UNPIN0165CG0110, UNPIN1012CG0010, UNPIN1012CG0040, UNPIN0165CG0040, UNPIN3715CG0010, UNPIN0020CG0130, UNPIN0067CG0190, UNPIN3287CG0010, UNPIN2168CG0020